N-acetylmuramate degradation in Gracilibacillus kekensis

Class: Amino-sugar metabolism. Proteins placed by automatic annotation (unreviewed entries).

Member: N-acetylmuramic acid 6-phosphate etherase (EC 4.2.1.126). Genes: murQ (SAMN05216179_3519, A0A1M7QSG8)
  N-acetyl-D-muramate 6-phosphate + H2O = N-acetyl-D-glucosamine 6-phosphate + (R)-lactate [RHEA:26410]
